Methylamine degradation in Salipaludibacillus keqinensis

Class: One-carbon metabolism. Proteins placed by automatic annotation (unreviewed entries).

Other members. Genes: CR194_05540 (A0A323TJN0)
